Methane metabolism - Enterococcus dispar
KEGG pathway eds00680
Organism: Enterococcus dispar (Prokaryotes > Bacteria > Bacilli > Enterococcus)
Derived from the reference map by orthology, which does not show that the pathway is active here.
Class: Metabolism > Energy metabolism

Methane is metabolized principally by methanotrophs and methanogens in the global carbon cycle. Methanotrophs consume methane as the only source of carbon, while methanogens produce methane as a metabolic byproduct. Methylotrophs, which are microorganisms that can obtain energy for growth by oxidizing one-carbon compounds, such as methanol and methane, are situated between methanotrophs and methanogens. Methanogens can obtain energy for growth by converting a limited number of substrates to methane under anaerobic conditions. Three types of methanogenic pathways are known: CO2 to methane, methanol to methane, and acetate to methane. Methanogens use 2-mercaptoethanesulfonate (CoM; coenzyme M) as the terminal methyl carrier in methanogenesis and have four enzymes for CoM biosynthesis. Coenzyme B-Coenzyme M heterodisulfide reductase (Hdr), requiring for the final reaction steps of methanogenic pathway, is divided into two types: cytoplasmic HdrABC in most methanogens and membrane-bound HdrED in Methanosarcina species. In methanotrophs and methyltrophs methane is oxidized to form formaldehyde, which is at the diverging point for further oxidation to CO2 for energy source and assimilation for biosynthesis. There are three pathways that convert formaldehyde to C2 or C3 compounds: serine pathway, ribulose monophosphate pathway, and xylulose monophosphate pathway. The first two pathways are found in prokaryotes and the third is found in yeast. As a special case of methylotrophs, various amines can be used as carbon sources in trimethylamine metabolism.

Formaldehyde assimilation, ribulose monophosphate pathway (module M00345, complete in this genome)
(1) D-Ribulose 5-phosphate + Formaldehyde <=> D-arabino-Hex-3-ulose 6-phosphate (R05338, EC 4.1.2.43). Catalysed by 3-hexulose-6-phosphate synthase: PML78_03975.
(2) D-arabino-Hex-3-ulose 6-phosphate <=> D-Fructose 6-phosphate (R05339, EC 5.3.1.27). Catalysed by 6-phospho-3-hexuloisomerase: PML78_03970.
(3) D-Fructose 6-phosphate => D-Fructose 1,6-bisphosphate. ATP + D-Fructose 6-phosphate <=> ADP + D-Fructose 1,6-bisphosphate (R00756, EC 2.7.1.11). Catalysed by 6-phosphofructokinase 1: pfkA (PML78_12760).
(4) D-Fructose 1,6-bisphosphate <=> D-Glyceraldehyde 3-phosphate. D-Fructose 1,6-bisphosphate <=> Glycerone phosphate + D-Glyceraldehyde 3-phosphate (R01068, EC 4.1.2.13). Catalysed by fructose-bisphosphate aldolase, class II: PML78_04335.

Serine biosynthesis, glycerate-3P => serine (module M00020, partly present)
(1) 3-Phospho-D-glycerate => 3-Phosphonooxypyruvate. 3-Phospho-D-glycerate + NAD+ <=> 3-Phosphonooxypyruvate + NADH + H+ (R01513, EC 1.1.1.95). Catalysed by D-3-phosphoglycerate dehydrogenase / 2-oxoglutarate reductase: PML78_05060.
(2) 3-Phosphonooxypyruvate => O-Phospho-L-serine. O-Phospho-L-serine + 2-Oxoglutarate <=> 3-Phosphonooxypyruvate + L-Glutamate (R04173, EC 2.6.1.52). Catalysed by phosphoserine aminotransferase: serC (PML78_05055).
(3) O-Phospho-L-serine => L-Serine. Reaction R00582. No gene is listed for this step.

Further reactions
Glycine => L-Serine. 5,10-Methylenetetrahydrofolate + Glycine + H2O <=> Tetrahydrofolate + L-Serine (R00945, EC 2.1.2.1). Catalysed by glycine hydroxymethyltransferase: PML78_05430.
2-Phospho-D-glycerate <=> Phosphoenolpyruvate. 2-Phospho-D-glycerate <=> Phosphoenolpyruvate + H2O (R00658, EC 4.2.1.11). Catalysed by enolase 1/2/3: eno (PML78_11740).
Acetate <=> Acetyl phosphate. ATP + Acetate <=> ADP + Acetyl phosphate (R00315, EC 2.7.2.1). Catalysed by acetate kinase: PML78_06100.
Acetyl phosphate <=> Acetyl-CoA. Acetyl-CoA + Orthophosphate <=> CoA + Acetyl phosphate (R00230, EC 2.3.1.8). Catalysed by phosphate acetyltransferase: pta (PML78_11195).
D-Fructose 1,6-bisphosphate => D-Fructose 6-phosphate. D-Fructose 1,6-bisphosphate + H2O <=> D-Fructose 6-phosphate + Orthophosphate (R00762, EC 3.1.3.11). Catalysed by fructose-1,6-bisphosphatase III: PML78_05605.
L-Serine => 5,10-Methylenetetrahydromethanopterin. L-Serine + 5,6,7,8-Tetrahydromethanopterin <=> 5,10-Methylenetetrahydromethanopterin + Glycine + H2O (R09099, EC 2.1.2.1). Catalysed by glycine hydroxymethyltransferase: PML78_05430.
2-Phospho-D-glycerate <=> 3-Phospho-D-glycerate (R01518, EC 5.4.2.11). Catalysed by 2,3-bisphosphoglycerate-dependent phosphoglycerate mutase: PML78_01735, PML78_09050.

Modules complete in this genome
Formaldehyde assimilation, ribulose monophosphate pathway (M00345)
